A KEGG organism pathway
Organism: Echinicola marina (Prokaryotes > Bacteria > Bacteroidota > Echinicola)
The steps and any description are KEGG's general ones. This genome's genes are matched to them by orthology.

## Reaction sequence 1 (genes listed for only part of it)
(1) Acetyl-CoA => Pyruvate. Reaction R01196 or R10866. No gene is listed for this step.
(2) Pyruvate => Phosphoenolpyruvate. ATP + Pyruvate + H2O <=> AMP + Phosphoenolpyruvate + Orthophosphate (R00199, EC 2.7.9.2). Catalysed by pyruvate, water dikinase: ppsA (KZP23_15520).
(3) Phosphoenolpyruvate => Oxaloacetate. Orthophosphate + Oxaloacetate <=> H2O + Phosphoenolpyruvate + CO2 (R00345, EC 4.1.1.31). Catalysed by phosphoenolpyruvate carboxylase: KZP23_19435.
(4) Oxaloacetate => (S)-Malate. (S)-Malate + NAD+ <=> Oxaloacetate + NADH + H+ (R00342, EC 1.1.1.37). Catalysed by malate dehydrogenase: mdh (KZP23_10330).
(5) (S)-Malate <=> Fumarate. (S)-Malate <=> Fumarate + H2O (R01082, EC 4.2.1.2). Catalysed by fumarate hydratase, class II: fumC (KZP23_06950).
(6) Fumarate <=> Succinate. Quinone + Succinate <=> Hydroquinone + Fumarate (R02164, EC 1.3.5.1). Catalysed by succinate dehydrogenase flavoprotein subunit: KZP23_21040; succinate dehydrogenase iron-sulfur subunit: KZP23_21035; succinate dehydrogenase cytochrome b subunit: KZP23_21045.
(7) Succinate => Succinyl-CoA. ATP + Succinate + CoA <=> ADP + Orthophosphate + Succinyl-CoA (R00405, EC 6.2.1.5). Catalysed by succinyl-CoA synthetase alpha subunit: sucD (KZP23_00075); succinyl-CoA synthetase beta subunit: sucC (KZP23_19220).
(8) Succinyl-CoA => 2-Oxoglutarate. Reaction R01197. No gene is listed for this step.
(9) 2-Oxoglutarate => Isocitrate. Isocitrate + NADP+ <=> 2-Oxoglutarate + CO2 + NADPH + H+ (R00267, EC 1.1.1.42). Catalysed by isocitrate dehydrogenase: KZP23_09320, KZP23_21470.
(10) Isocitrate => cis-Aconitate. Isocitrate <=> cis-Aconitate + H2O (R01900, EC 4.2.1.3). Catalysed by aconitate hydratase: KZP23_12690, acnA (KZP23_21350).
(11) cis-Aconitate => Citrate. Citrate <=> cis-Aconitate + H2O (R01325, EC 4.2.1.3). Catalysed by aconitate hydratase: KZP23_12690, acnA.
(12) Citrate => (3S)-Citryl-CoA. Reaction R01322. No gene is listed for this step.
(13) (3S)-Citryl-CoA => Oxaloacetate + Acetyl-CoA. Reaction R00354. No gene is listed for this step.

## Further reactions
  Acetyl-CoA => Malonyl-CoA. ATP + Acetyl-CoA + HCO3- <=> ADP + Orthophosphate + Malonyl-CoA (R00742, EC 6.4.1.2). Catalysed by acetyl-CoA carboxylase, biotin carboxylase subunit: accC (KZP23_00890); acetyl-CoA carboxylase carboxyl transferase subunit alpha: KZP23_18145; acetyl-CoA carboxylase carboxyl transferase subunit beta: accD (KZP23_04025); acetyl-CoA carboxylase biotin carboxyl carrier protein: accB (KZP23_00885).
  (S)-Methylmalonyl-CoA => (R)-Methylmalonyl-CoA. (R)-Methylmalonyl-CoA <=> (S)-Methylmalonyl-CoA (R02765, EC 5.1.99.1). Catalysed by methylmalonyl-CoA/ethylmalonyl-CoA epimerase: mce (KZP23_00415).
  (R)-Methylmalonyl-CoA <=> Succinyl-CoA (R00833, EC 5.4.99.2). Catalysed by methylmalonyl-CoA mutase: scpA (KZP23_22960).
  Acetoacetyl-CoA => Acetyl-CoA. 2 Acetyl-CoA <=> CoA + Acetoacetyl-CoA (R00238, EC 2.3.1.9). Catalysed by acetyl-CoA C-acetyltransferase: KZP23_19345.
  10-Formyltetrahydrofolate => 5,10-Methenyltetrahydrofolate. 5,10-Methenyltetrahydrofolate + H2O <=> 10-Formyltetrahydrofolate + H+ (R01655, EC 3.5.4.9). Catalysed by methylenetetrahydrofolate dehydrogenase (NADP+) / methenyltetrahydrofolate cyclohydrolase: KZP23_22775.
  5,10-Methenyltetrahydrofolate => 5,10-Methylenetetrahydrofolate. 5,10-Methylenetetrahydrofolate + NADP+ <=> 5,10-Methenyltetrahydrofolate + NADPH (R01220, EC 1.5.1.5). Catalysed by methylenetetrahydrofolate dehydrogenase (NADP+) / methenyltetrahydrofolate cyclohydrolase: KZP23_22775.
  5,10-Methylenetetrahydrofolate => 5-Methyltetrahydrofolate. 5-Methyltetrahydrofolate + NAD+ <=> 5,10-Methylenetetrahydrofolate + NADH + H+ (R07168, EC 1.5.1.54). Catalysed by methylenetetrahydrofolate reductase (NADH): metF (KZP23_17415).
  Acetate => Acetyl-CoA. ATP + Acetate + CoA <=> AMP + Diphosphate + Acetyl-CoA (R00235, EC 6.2.1.1). Catalysed by acetyl-CoA synthetase: acs (KZP23_07260).

Name of this pathway: Carbon fixation pathways in prokaryotes - Echinicola marina
KEGG pathway emai00720
Class: Metabolism > Energy metabolism
